GMP biosynthesis via salvage pathway in Lactobacillus hamsteri DSM 5661 = JCM 6256

Class: Purine metabolism. Proteins placed by automatic annotation (unreviewed entries).

Sub-pathway: GMP from guanine
Step 1 of 1: hypoxanthine phosphoribosyltransferase (EC 2.4.2.8). Genes: FC39_GL001378 (A0A0R1YFA2), FC39_GL001140 (A0A0R1YGY6)
  GMP + diphosphate = guanine + 5-phospho-alpha-D-ribose 1-diphosphate [RHEA:25424]
  IMP + diphosphate = hypoxanthine + 5-phospho-alpha-D-ribose 1-diphosphate [RHEA:17973]
